Threonine and Lysine Metabolism in Bifidobacterium callitrichos DSM 23973
Subsystem of EMBL GEMs Bifidobacterium callitrichos DSM 23973, a genome-scale metabolic model of Bifidobacterium callitrichos DSM 23973. It holds 11 reactions and 14 genes.
The model file names no subsystems; reactions are grouped by the subsystem or pathway that their identifiers have in BiGG, VMH, KEGG or MetaCyc, so a group may be only a fragment of its pathway.

1. Aspartate kinase, EC 2.7.2.4
   L-Aspartate + ATP ⇌ 4-Phospho-L-aspartate + ADP  (cytosol)
   Genes: WP_043165622.1 or EMB92_RS05845 [WP_043165623_1]

2. Homoserine dehydrogenase (NADPH), EC 1.1.1.3
   L-Homoserine + NADP+ ⇌ L-Aspartate 4-semialdehyde + H+ + NADPH  (cytosol)
   Genes: WP_043165815.1

3. Dihydrodipicolinate synthase
   L-Aspartate 4-semialdehyde + Pyruvate → 2,3-Dihydrodipicolinate + H+ + 2 H2O  (cytosol)
   Genes: WP_043165791.1 or WP_043166821.1

4. Dihydrodipicolinate reductase (NADPH), EC 1.3.1.26
   2,3-Dihydrodipicolinate + H+ + NADPH → NADP+ + 2,3,4,5-Tetrahydrodipicolinate  (cytosol)
   Genes: WP_043166819.1

5. Tetrahydrodipicolinate succinylase, EC 2.3.1.117
   H2O + Succinyl-CoA + 2,3,4,5-Tetrahydrodipicolinate → CoA + N-Succinyl-2-L-amino-6-oxoheptanedioate  (cytosol)
   Genes: WP_043164947.1 or WP_052119319.1

6. Succinyldiaminopimelate transaminase, EC 2.6.1.17
   2-Oxoglutarate + N-Succinyl-LL-2,6-diaminoheptanedioate ⇌ L-Glutamate + N-Succinyl-2-L-amino-6-oxoheptanedioate  (cytosol)
   Genes: WP_043167131.1

7. Homoserine kinase, EC 2.7.1.39
   ATP + L-Homoserine → ADP + H+ + O-Phospho-L-homoserine  (cytosol)
   Genes: WP_043165814.1

8. Threonine synthase, EC 4.2.3.1
   H2O + O-Phospho-L-homoserine → Phosphate + L-Threonine  (cytosol)
   Genes: WP_043165436.1

9. Succinyl-diaminopimelate desuccinylase, EC 3.5.1.18
   H2O + N-Succinyl-LL-2,6-diaminoheptanedioate → LL-2,6-Diaminoheptanedioate + Succinate  (cytosol)
   Genes: WP_081887217.1

10. Diaminopimelate epimerase, EC 5.1.1.7
   LL-2,6-Diaminoheptanedioate ⇌ Meso-2,6-Diaminoheptanedioate  (cytosol)
   Genes: WP_043165026.1

11. Diaminopimelate decarboxylase, EC 4.1.1.20
   Meso-2,6-Diaminoheptanedioate + H+ → CO2 + L-Lysine  (cytosol)
   Genes: WP_043165817.1